Organism: Macaca mulatta. Proteins placed by automatic annotation (unreviewed entries).

Member: tRNA 4-demethylwyosine synthase (AdoMet-dependent) (EC 4.1.3.44). Genes: LOC703026 (F7EUX6), TYW1 (H9FWN2)
  N(1)-methylguanosine(37) in tRNA(Phe) + pyruvate + S-adenosyl-L-methionine = 4-demethylwyosine(37) in tRNA(Phe) + 5'-deoxyadenosine + L-methionine + CO2 + H2O [RHEA:36347]
Member: tRNA(Phe) 7-[(3-amino-3-carboxypropyl)-4-demethylwyosine(37)-N(4)]-methyltransferase (EC 2.1.1.282). Genes: TYW3 (H9FPV5)
  4-demethyl-7-[(3S)-3-amino-3-carboxypropyl]wyosine(37) in tRNA(Phe) + S-adenosyl-L-methionine = 7-[(3S)-3-amino-3-carboxypropyl]wyosine(37) in tRNA(Phe) + S-adenosyl-L-homocysteine + H(+) [RHEA:36635]
Member: tRNA(Phe) [7-(3-amino-3-carboxypropyl)wyosine(37)-O]-methyltransferase (EC 2.1.1.290); tRNA(Phe) {7-[3-amino-3-(methoxycarbonyl)propyl]wyosine(37)-N}-methoxycarbonyltransferase (EC 2.3.1.231). Genes: LCMT2 (A0A5F7ZJT7)
  7-[(3S)-3-amino-3-carboxypropyl]wyosine(37) in tRNA(Phe) + S-adenosyl-L-methionine = 7-[(3S)-(3-amino-3-methoxycarbonyl)propyl]wyosine(37) in tRNA(Phe) + S-adenosyl-L-homocysteine [RHEA:36903]
  7-[(3S)-(3-amino-3-methoxycarbonyl)propyl]wyosine(37) in tRNA(Phe) + S-adenosyl-L-methionine + CO2 = wybutosine(37) in tRNA(Phe) + S-adenosyl-L-homocysteine + 2 H(+) [RHEA:37119]
Other members. Genes: LOC703026 (A0ACM8QXK9), TYW3 (A0ACM8QZ16)

Pathway: wybutosine-tRNA(Phe) biosynthesis (trna modification) in Macaca mulatta.
